MapMan bin: Protein homeostasis > ubiquitin-proteasome system > ubiquitin-fold protein conjugation > RUB/NEDD8 conjugation (neddylation)
Species: Zostera marina
Database: MapMan bin assignment (PLAZA 5.0)
Identifier: 19.2.2.3
Parent bin: Protein homeostasis > ubiquitin-proteasome system > ubiquitin-fold protein conjugation
Child terms with annotated genes: Protein homeostasis > ubiquitin-proteasome system > ubiquitin-fold protein conjugation > RUB/NEDD8 conjugation (neddylation) > ubiquitin-fold protein (RUB) (1); Protein homeostasis > ubiquitin-proteasome system > ubiquitin-fold protein conjugation > RUB/NEDD8 conjugation (neddylation) > RUB activating E1 heterodimer (2); Protein homeostasis > ubiquitin-proteasome system > ubiquitin-fold protein conjugation > RUB/NEDD8 conjugation (neddylation) > RUB conjugation E2 protein (RCE1) (1); Protein homeostasis > ubiquitin-proteasome system > ubiquitin-fold protein conjugation > RUB/NEDD8 conjugation (neddylation) > RUB ligase E3 activities (3)

Protein homeostasis > ubiquitin-proteasome system > ubiquitin-fold protein conjugation > RUB/NEDD8 conjugation (neddylation) > ubiquitin-fold protein (RUB) (1):
- Zosma01g18260

Protein homeostasis > ubiquitin-proteasome system > ubiquitin-fold protein conjugation > RUB/NEDD8 conjugation (neddylation) > RUB activating E1 heterodimer (2):
Zosma03g20620, Zosma03g22820

Protein homeostasis > ubiquitin-proteasome system > ubiquitin-fold protein conjugation > RUB/NEDD8 conjugation (neddylation) > RUB conjugation E2 protein (RCE1) (1):
Zosma01g00440

Protein homeostasis > ubiquitin-proteasome system > ubiquitin-fold protein conjugation > RUB/NEDD8 conjugation (neddylation) > RUB ligase E3 activities (3):
- Zosma05g13680
- Zosma05g13690
- Zosma06g22500
